Exopolysaccharide biosynthesis - Capsulimonas corticalis
KEGG pathway ccot00543
Organism: Capsulimonas corticalis (Prokaryotes > Bacteria > Armatimonadota > Capsulimonas)
Genes are placed on KEGG's reference pathway by orthology. The organism may not use every step.
Class: Metabolism > Glycan biosynthesis and metabolism

[Genes]
CCAX7_30620: serine acetyltransferase [K00640; EC 2.3.1.30]
